ACE
Organism: Homo sapiens
Evidence: text mining, prediction, high-throughput screens or automatic expansion of pathway diagrams; not curated as such by hand
Identifier: P12821
Protein name: Angiotensin-converting enzyme

Text-mined or predicted regulation:
CSF3 (Granulocyte colony-stimulating factor) acts on ACE [REACH; PMID 29549541]
KNG1 (Kininogen-1) acts on ACE [REACH; PMID 19065996]
ATF2 (Cyclic AMP-dependent transcription factor ATF-2) induces transcription of ACE [ExTRI, RegNetwork, TRED, DoRothEA confidence D; PMID 15448864, 18577431]
FOSB+JUN complex induces transcription of ACE [ExTRI; PMID 12433834, 15681805]
FOSB+JUNB complex induces transcription of ACE [ExTRI; PMID 12433834, 15681805]
FOSB+JUND complex induces transcription of ACE [ExTRI; PMID 12433834, 15681805]
FOSL1+JUN complex induces transcription of ACE [ExTRI; PMID 12433834, 15681805]
FOSL1+JUNB complex induces transcription of ACE [ExTRI; PMID 12433834, 15681805]
FOSL1+JUND complex induces transcription of ACE [ExTRI; PMID 12433834, 15681805]
FOSL2+JUN complex induces transcription of ACE [ExTRI; PMID 12433834, 15681805]
FOSL2+JUNB complex induces transcription of ACE [ExTRI; PMID 12433834, 15681805]
FOSL2+JUND complex induces transcription of ACE [ExTRI; PMID 12433834, 15681805]
FOS+JUN complex induces transcription of ACE [ExTRI; PMID 12433834, 15681805]
FOS+JUNB complex induces transcription of ACE [ExTRI; PMID 12433834, 15681805]
FOS+JUND complex induces transcription of ACE [ExTRI; PMID 12433834, 15681805]
JUN complex induces transcription of ACE [ExTRI; PMID 12433834, 15681805]
JUN (Transcription factor Jun) induces transcription of ACE [ExTRI, RegNetwork, TRED, DoRothEA confidence D; PMID 15448864, 15681805]
JUNB complex induces transcription of ACE [ExTRI; PMID 12433834, 15681805]
JUNB+JUND complex induces transcription of ACE [ExTRI; PMID 12433834, 15681805]
JUND complex induces transcription of ACE [ExTRI; PMID 12433834, 15681805]
JUN+JUNB complex induces transcription of ACE [ExTRI; PMID 12433834, 15681805]
JUN+JUND complex induces transcription of ACE [ExTRI; PMID 12433834, 15681805]
PPARG (Peroxisome proliferator-activated receptor gamma) induces transcription of ACE [GEREDB; PMID 18344629, 20613959]
KLF2 (Krueppel-like factor 2) induces transcription of ACE [GEREDB; PMID 16049344]
NR3C2 (Mineralocorticoid receptor) induces transcription of ACE [GEREDB; PMID 16179584]
PPARA (Peroxisome proliferator-activated receptor alpha) induces transcription of ACE [GEREDB; PMID 20613959]
SRY (Sex-determining region Y protein) induces transcription of ACE [ExTRI; PMID 19809364]
Transcription factors without a cited paper, each regulates transcription of ACE: BHLHE40, CEBPB, EP300, FOXA2, HDAC2, RAD21, RXRA [ENCODE-distal]; CTCF [ENCODE-proximal, PAZAR, DoRothEA confidence D]; E2F4, ESR1, GATA2, STAT1, TFAP2C, ZNF263 [PAZAR, DoRothEA confidence D]; FOXA1, HNF4A [ENCODE-distal, PAZAR, DoRothEA confidence D]; MBD3, RFX5, THAP1 [ReMap, DoRothEA confidence D]
Phosphorylation at Ser1299 by CSF3 [REACH; PMID 29549541]; KNG1 [REACH; PMID 19065996]